Chorismate biosynthesis in Pseudarthrobacter siccitolerans

Class: Metabolic intermediate biosynthesis. Proteins placed by automatic annotation (unreviewed entries).

Sub-pathway: chorismate from D-erythrose 4-phosphate and phosphoenolpyruvate
Step 1 of 7: 3-deoxy-7-phosphoheptulonate synthase (EC 2.5.1.54). Genes: aroG (ARTSIC4J27_781, A0A024GZD7), aroH (ARTSIC4J27_2640, A0A024H3B4)
  D-erythrose 4-phosphate + phosphoenolpyruvate + H2O = 7-phospho-2-dehydro-3-deoxy-D-arabino-heptonate + phosphate [RHEA:14717]
Step 2 of 7: 3-dehydroquinate synthase (EC 4.2.3.4). Genes: aroB (ARTSIC4J27_1933, A0A024H1X9)
  7-phospho-2-dehydro-3-deoxy-D-arabino-heptonate = 3-dehydroquinate + phosphate [RHEA:21968]
Step 3 of 7: 3-dehydroquinate dehydratase (EC 4.2.1.10). Genes: aroQ (ARTSIC4J27_696, A0A024GZ49)
  3-dehydroquinate = 3-dehydroshikimate + H2O [RHEA:21096]
Step 4 of 7: shikimate dehydrogenase (NADP(+)) (EC 1.1.1.25). Genes: aroE (ARTSIC4J27_4422, A0A024H933)
  shikimate + NADP(+) = 3-dehydroshikimate + NADPH + H(+) [RHEA:17737]
Step 5 of 7: shikimate kinase (EC 2.7.1.71). Genes: aroK (ARTSIC4J27_1932, A0A024H2A6)
  shikimate + ATP = 3-phosphoshikimate + ADP + H(+) [RHEA:13121]
Step 6 of 7: 3-phosphoshikimate 1-carboxyvinyltransferase (EC 2.5.1.19). Genes: aroA (ARTSIC4J27_1540, A0A024H1F3)
  3-phosphoshikimate + phosphoenolpyruvate = 5-O-(1-carboxyvinyl)-3-phosphoshikimate + phosphate [RHEA:21256]
Step 7 of 7: chorismate synthase (EC 4.2.3.5). Genes: aroC (ARTSIC4J27_1931, A0A024H2P4)
  5-O-(1-carboxyvinyl)-3-phosphoshikimate = chorismate + phosphate [RHEA:21020]
